Subunit: ADAM2
Organism: Homo sapiens

Predicted complexes listed under this subunit:
ADAM2, LRRC3 [hu.MAP3]
C6orf120, ADAM2 [hu.MAP3]
ASPHD2, MAMDC4, ADAM2 [hu.MAP3]